Phosphatidylethanolamine biosynthesis in Arachis hypogaea

Class: Phospholipid metabolism. Proteins placed by automatic annotation (unreviewed entries).

Sub-pathway: phosphatidylethanolamine from CDP-diacylglycerol
Step 1 of 2: CDP-diacylglycerol--serine O-phosphatidyltransferase (EC 2.7.8.8). Genes: Ahy_B09g099916 (A0A444XV36), Ahy_A09g042117 (A0A445BET6)
  a CDP-1,2-diacyl-sn-glycerol + L-serine = a 1,2-diacyl-sn-glycero-3-phospho-L-serine + CMP + H(+) [RHEA:16913]
Step 2 of 2: phosphatidylserine decarboxylase (EC 4.1.1.65). Genes: PSD (A0A0R4VXV1), PSD2 (Ahy_B10g101304, A0A444WZ64), Ahy_B05g078982 (A0A444Z8Q3), PSD2 (Ahy_A10g050772, A0A445BAD2), Ahy_A05g024591 (A0A445D638)
  a 1,2-diacyl-sn-glycero-3-phospho-L-serine + H(+) = a 1,2-diacyl-sn-glycero-3-phosphoethanolamine + CO2 [RHEA:20828]

Sub-pathway: phosphatidylethanolamine from ethanolamine
Step 2 of 3: ethanolamine-phosphate cytidylyltransferase (EC 2.7.7.14). Genes: PECT (A0A0R4VP56), Ahy_A03g013248 (A0A445DUZ3)
  phosphoethanolamine + CTP + H(+) = CDP-ethanolamine + diphosphate [RHEA:24592]

Not placed at a step:
Other members. Genes: Ahy_B05g074588 (A0A444YZA3), Ahy_B04g071684 (A0A444ZLC4), Ahy_B03g064545 (A0A444ZZT5), Ahy_B01g053272 (A0A445ARJ8), Ahy_A05g023383 (A0A445D3H4), Ahy_A05g024591 (A0A445D650), Ahy_A04g018604 (A0A445DE22), Ahy_A01g002269 (A0A445EQP1)
